# Protein biosynthesis > ribosome biogenesis > small ribosomal subunit (SSU) > SSU proteome > component RPS9

Organism: Oryza sativa ssp. indica
Source: MapMan bin assignment (PLAZA 5.0)

Genes assigned to this bin (5):
- OsR498G0306048900.01
- OsR498G0714296100.01
- OsR498G1120475100.01
- OsR498G0305248900.01
- OsR498G1120474500.01

Identifier: 17.1.3.1.10
Parent bin: Protein biosynthesis > ribosome biogenesis > small ribosomal subunit (SSU) > SSU proteome
